NAD(+) biosynthesis in Burkholderia mayonis

Class: Cofactor biosynthesis. Proteins placed by automatic annotation (unreviewed entries).

Sub-pathway: iminoaspartate from L-aspartate (dehydrogenase route)
Step 1 of 1: aspartate dehydrogenase (EC 1.4.1.21). Genes: nadX (WS70_21935, A0A1B4FLE8)
  L-aspartate + NADP(+) + H2O = oxaloacetate + NH4(+) + NADPH + H(+) [RHEA:11784]
  L-aspartate + NAD(+) + H2O = oxaloacetate + NH4(+) + NADH + H(+) [RHEA:11788]

Sub-pathway: iminoaspartate from L-aspartate (oxidase route)
Step 1 of 1: L-aspartate oxidase (EC 1.4.3.16). Genes: WS70_04610 (A0A1B4FIF8)
  L-aspartate + O2 = iminosuccinate + H2O2 [RHEA:25876]

Sub-pathway: nicotinate D-ribonucleotide from nicotinate
Step 1 of 1: nicotinate phosphoribosyltransferase (EC 6.3.4.21). Genes: pncB (WS70_05370, A0A1B4FCF1), WS70_14180 (A0A1B4FGK2)
  5-phospho-alpha-D-ribose 1-diphosphate + nicotinate + ATP + H2O = nicotinate beta-D-ribonucleotide + ADP + phosphate + diphosphate [RHEA:36163]

Sub-pathway: quinolinate from L-kynurenine
Step 2 of 3: kynureninase (EC 3.7.1.3). Genes: kynU (WS70_04225, A0A1B4FBS0)
  3-hydroxy-L-kynurenine + H2O = 3-hydroxyanthranilate + L-alanine + H(+) [RHEA:25143]
  L-kynurenine + H2O = anthranilate + L-alanine + H(+) [RHEA:16813]

Sub-pathway: quinolinate from iminoaspartate
Step 1 of 1: quinolinate synthase (EC 2.5.1.72). Genes: nadA (WS70_04600, A0A1B4FIP5)
  iminosuccinate + dihydroxyacetone phosphate = quinolinate + phosphate + 2 H2O + H(+) [RHEA:25888]

Sub-pathway: nicotinate D-ribonucleotide from quinolinate
Step 1 of 1: nicotinate-nucleotide diphosphorylase (carboxylating) (EC 2.4.2.19). Genes: WS70_04605 (A0A1B4FBX4)
  nicotinate beta-D-ribonucleotide + CO2 + diphosphate = quinolinate + 5-phospho-alpha-D-ribose 1-diphosphate + 2 H(+) [RHEA:12733]

Sub-pathway: deamido-NAD(+) from nicotinate D-ribonucleotide
Step 1 of 1: nicotinate-nucleotide adenylyltransferase (EC 2.7.7.18). Genes: nadD (WS70_12005, A0A1B4FFH0)
  nicotinate beta-D-ribonucleotide + ATP + H(+) = deamido-NAD(+) + diphosphate [RHEA:22860]

Sub-pathway: NAD(+) from deamido-NAD(+) (L-Gln route)
Step 1 of 1: NAD(+) synthase (glutamine-hydrolyzing) (EC 6.3.5.1). Genes: nadE (WS70_05045, A0A1B4FC91)
  deamido-NAD(+) + L-glutamine + ATP + H2O = L-glutamate + AMP + diphosphate + NAD(+) + H(+) [RHEA:24384]
